# Bacterial secretion system - Acidaminococcus timonensis
KEGG pathway atio03070
Organism: Acidaminococcus timonensis (Prokaryotes > Bacteria > other Bacillota > Acidaminococcus)
The steps and any description are KEGG's general ones. This genome's genes are matched to them by orthology.
Only part of this genome's gene assignments is listed here.
Class: Environmental Information Processing > Membrane transport

[Genes]
secE (ACFWTX_07090): preprotein translocase subunit SecE [K03073]
secF (ACFWTX_03265): preprotein translocase subunit SecF [K03074]
secG (ACFWTX_10420): preprotein translocase subunit SecG [K03075]
ftsY (ACFWTX_03135): fused signal recognition particle receptor [K03110]
